MapMan bin: Photosynthesis > calvin cycle > ribulose-1,5-bisphosphat carboxylase/oxygenase (RuBisCo) activity > RuBisCo assembly > assembly factor (BSD2)
Species: Triticum turgidum
Database: MapMan bin assignment (PLAZA 5.0)
Identifier: 1.2.1.2.7
Parent bin: Photosynthesis > calvin cycle > ribulose-1,5-bisphosphat carboxylase/oxygenase (RuBisCo) activity > RuBisCo assembly

Genes assigned to this bin (2):
- TRITD7Av1G182730
- TRITD7Bv1G137840
